AGORA2 Staphylococcus epidermidis NIHLM039: Purine catabolism
Organism: Staphylococcus epidermidis NIHLM039
13 reactions and 15 genes.

1. 5aizc decarboxylase (5AIZCDC), EC 4.1.1.21
   5-amino-1-(5-phospho-D-ribosyl)imidazole-4-carboxylate + H+ => 5-amino-1-(5-phospho-D-ribosyl)imidazole + CO2  (cytosol)
   Genes: (HMPREF9985_RS06305 and HMPREF9985_RS06310) or HMPREF9985_RS06310 or HMPREF9985_RS06305

2. 5-Hydroxyisourate amidohydrolase (5HISAH)
   5-Hydroxyisourate + H2O <=> 5-Hydroxy-2-oxo-4-ureido-2,5-dihydro-1H-imidazole-5-carboxylate + H+  (cytosol)
   Genes: HMPREF9985_RS06875 or EQW00_RS08235

3. adenosine hydrolase (ADNUC), EC 3.2.2.8
   Adenosine + H2O => Adenine + D-ribose  (cytosol)
   Genes: HMPREF9985_RS06270

4. Purine-Nucleoside Phosphorylase (Deoxyadenosine) (PUNP2), EC 2.4.2.1
   2-deoxyadenosine + phosphate <=> 2-Deoxy-D-ribose 1-phosphate + Adenine  (cytosol)
   Genes: HMPREF9985_RS10100 or deoD

5. Purine-Nucleoside Phosphorylase (Deoxyguanosine) (PUNP4), EC 2.4.2.1, 2.4.2.4
   Deoxyguanosine + phosphate <=> 2-Deoxy-D-ribose 1-phosphate + Guanine  (cytosol)
   Genes: HMPREF9985_RS10100 or deoD

6. Purine-Nucleoside Phosphorylase (Deoxyinosine) (PUNP6), EC 2.4.2.1, 2.4.2.4
   Deoxyinosine + phosphate <=> 2-Deoxy-D-ribose 1-phosphate + Hypoxanthine  (cytosol)
   Genes: HMPREF9985_RS10100 or deoD

7. Purine-Nucleoside Phosphorylase (Inosine) (PUNP5), EC 2.4.2.1, 2.4.2.15
   Inosine + phosphate <=> Hypoxanthine + alpha-D-Ribose 1-phosphate  (cytosol)
   Genes: HMPREF9985_RS10100 or deoD

8. Purine nucleoside:orthophosphate ribosyltransferase (PNSDOPRT)
   Nebularine + phosphate <=> Purine + alpha-D-Ribose 1-phosphate  (cytosol)
   Genes: deoD

9. Purine-Nucleoside Phosphorylase (Guanosine) (PUNP3), EC 2.4.2.1, 2.4.2.15
   Guanosine + phosphate <=> Guanine + alpha-D-Ribose 1-phosphate  (cytosol)
   Genes: HMPREF9985_RS10100 or deoD

10. Urate-3-ribonucleoside:orthophosphate D-ribosyltransferase (URNRT)
   phosphate + Urate-3-ribonucleoside <=> alpha-D-Ribose 1-phosphate + Urate  (cytosol)
   Genes: WP_002470673.1 or HMPREF9985_RS10110

11. Allantoate amidinohydrolase (ALLTAH), EC 3.5.3.4
   allantoate + H2O <=> (-)-Ureidoglycolate + Urea  (cytosol)
   Genes: hutG

12. xanthine phosphoribosyltransferase (XPPT), EC 2.4.2.22, 2.4.2.8
   5-Phospho-alpha-D-ribose 1-diphosphate + Xanthine => Diphosphate + Xanthosine 5-phosphate  (cytosol)
   Genes: 979209.3.2305.peg

13. Xanthine phosphoribosyltransferase, reversible (XPPTr), EC 2.4.2.22, 2.4.2.8
   Diphosphate + Xanthosine 5-phosphate <=> 5-Phospho-alpha-D-ribose 1-diphosphate + Xanthine  (cytosol)
   Genes: (HMPREF9985_RS11335 or hpt) or (HMPREF9985_RS00440 or xpt)

Genes: HMPREF9985_RS06305, HMPREF9985_RS06310, HMPREF9985_RS06875, EQW00_RS08235, HMPREF9985_RS06270, hutG, deoD, HMPREF9985_RS10100, WP_002470673.1, HMPREF9985_RS10110, 979209.3.2305.peg, HMPREF9985_RS11335, hpt, HMPREF9985_RS00440, xpt